Organism: Oryza sativa ssp. indica
Source: MapMan bin assignment (PLAZA 5.0)

Genes assigned to this bin (3):
- OsR498G0100909500.01
- OsR498G0305276900.01
- OsR498G1018718400.01

MapMan bin: Vesicle trafficking > exocytic trafficking > Exocyst complex > component SEC15
Identifier: 22.5.1.7
Parent bin: Vesicle trafficking > exocytic trafficking > Exocyst complex
